A KEGG organism pathway
Organism: Alteromonas ulvae (Prokaryotes > Bacteria > other Gammaproteobacteria > Alteromonas)
Projected from a reference pathway through KEGG orthologs, so not all of it need apply to this organism.
Only part of this genome's gene assignments is listed here.

Reaction sequence 1:
1) beta-D-Glucose 6-phosphate => D-Glucono-1,5-lactone 6-phosphate. beta-D-Glucose 6-phosphate + NADP+ <=> D-Glucono-1,5-lactone 6-phosphate + NADPH + H+ (R02736, EC 1.1.1.363, 1.1.1.49). Catalysed by glucose-6-phosphate 1-dehydrogenase: zwf (ACOJR9_11665). Alternatively: beta-D-Glucose 6-phosphate + NAD+ <=> D-Glucono-1,5-lactone 6-phosphate + NADH + H+ (R10907, EC 1.1.1.363). Catalysed by glucose-6-phosphate 1-dehydrogenase: zwf.
2) D-Glucono-1,5-lactone 6-phosphate => 6-Phospho-D-gluconate. D-Glucono-1,5-lactone 6-phosphate + H2O <=> 6-Phospho-D-gluconate (R02035, EC 3.1.1.31). Catalysed by 6-phosphogluconolactonase: pgl (ACOJR9_11660).
3) 6-Phospho-D-gluconate => D-Ribulose 5-phosphate. 6-Phospho-D-gluconate + NADP+ <=> D-Ribulose 5-phosphate + CO2 + NADPH + H+ (R01528, EC 1.1.1.44). Catalysed by 6-phosphogluconate dehydrogenase: gndA (ACOJR9_11615). Alternatively: 6-Phospho-D-gluconate + NAD+ <=> D-Ribulose 5-phosphate + CO2 + NADH + H+ (R10221, EC 1.1.1.343). Catalysed by 6-phosphogluconate dehydrogenase: gndA.
4) D-Ribulose 5-phosphate <=> D-Xylulose 5-phosphate (R01529, EC 5.1.3.1). Catalysed by ribulose-phosphate 3-epimerase: rpe (ACOJR9_02030).
5) From the product of step 3: D-Ribulose 5-phosphate <=> D-Ribose 5-phosphate. D-Ribose 5-phosphate <=> D-Ribulose 5-phosphate (R01056, EC 5.3.1.6). Catalysed by ribose 5-phosphate isomerase A: rpiA (ACOJR9_14375).
6) D-Ribose 5-phosphate + D-Xylulose 5-phosphate <=> Sedoheptulose 7-phosphate + D-Glyceraldehyde 3-phosphate. Sedoheptulose 7-phosphate + D-Glyceraldehyde 3-phosphate <=> D-Ribose 5-phosphate + D-Xylulose 5-phosphate (R01641, EC 2.2.1.1). Catalysed by transketolase: tkt (ACOJR9_03920).
7) Sedoheptulose 7-phosphate + D-Glyceraldehyde 3-phosphate <=> D-Erythrose 4-phosphate + D-Fructose 6-phosphate (R08575, EC 2.2.1.2). Catalysed by transaldolase: tal (ACOJR9_14845).
8) D-Erythrose 4-phosphate + D-Xylulose 5-phosphate <=> D-Fructose 6-phosphate + D-Glyceraldehyde 3-phosphate. D-Fructose 6-phosphate + D-Glyceraldehyde 3-phosphate <=> D-Erythrose 4-phosphate + D-Xylulose 5-phosphate (R01067, EC 2.2.1.1). Catalysed by transketolase: tkt.
9) D-Fructose 6-phosphate <=> alpha-D-Glucose 6-phosphate. alpha-D-Glucose 6-phosphate <=> D-Fructose 6-phosphate (R13199, EC 5.3.1.9). Catalysed by glucose-6-phosphate isomerase: pgi (ACOJR9_14850).
10) alpha-D-Glucose 6-phosphate <=> beta-D-Glucose 6-phosphate (R02739, EC 5.3.1.9). Catalysed by glucose-6-phosphate isomerase: pgi.

Reaction sequence 2:
1) beta-D-Glucose 6-phosphate => D-Glucono-1,5-lactone 6-phosphate. Reaction R02736 (zwf), as in step 1 of reaction sequence 1.
2) D-Glucono-1,5-lactone 6-phosphate => 6-Phospho-D-gluconate. Reaction R02035 (pgl), as in step 2 of reaction sequence 1.
3) 6-Phospho-D-gluconate => 2-Dehydro-3-deoxy-6-phospho-D-gluconate. 6-Phospho-D-gluconate <=> 2-Dehydro-3-deoxy-6-phospho-D-gluconate + H2O (R02036, EC 4.2.1.12). Catalysed by phosphogluconate dehydratase: edd (ACOJR9_11655).
4) 2-Dehydro-3-deoxy-6-phospho-D-gluconate <=> D-Glyceraldehyde 3-phosphate + Pyruvate (R05605, EC 4.1.2.14). Catalysed by 2-dehydro-3-deoxyphosphogluconate aldolase / (4S)-4-hydroxy-2-oxoglutarate aldolase: ACOJR9_11645.

Further reactions:
- D-Fructose 6-phosphate => D-Fructose 1,6-bisphosphate. ATP + D-Fructose 6-phosphate <=> ADP + D-Fructose 1,6-bisphosphate (R00756, EC 2.7.1.11). Catalysed by 6-phosphofructokinase 1: ACOJR9_09580.
- D-Fructose 1,6-bisphosphate <=> D-Glyceraldehyde 3-phosphate. D-Fructose 1,6-bisphosphate <=> Glycerone phosphate + D-Glyceraldehyde 3-phosphate (R01068, EC 4.1.2.13). Catalysed by fructose-bisphosphate aldolase, class I: ACOJR9_03935.
- D-Ribose 5-phosphate <=> 5-Phospho-alpha-D-ribose 1-diphosphate. ATP + D-Ribose 5-phosphate <=> AMP + 5-Phospho-alpha-D-ribose 1-diphosphate (R01049, EC 2.7.6.1). Catalysed by ribose-phosphate pyrophosphokinase: ACOJR9_07420.
- D-Fructose 1,6-bisphosphate => D-Fructose 6-phosphate. D-Fructose 1,6-bisphosphate + H2O <=> D-Fructose 6-phosphate + Orthophosphate (R00762, EC 3.1.3.11). Catalysed by fructose-1,6-bisphosphatase I: ACOJR9_01405.
- alpha-D-Glucose 6-phosphate <=> beta-D-Fructose 6-phosphate (R02740, EC 5.3.1.9). Catalysed by glucose-6-phosphate isomerase: pgi.
- D-Ribose <=> D-Ribose 5-phosphate. ATP + D-Ribose <=> ADP + D-Ribose 5-phosphate (R01051, EC 2.7.1.15). Catalysed by ribokinase: ACOJR9_14355.
- alpha-D-Ribose 1-phosphate <=> D-Ribose 5-phosphate (R01057, EC 5.4.2.2). Catalysed by phosphoglucomutase: pgm (ACOJR9_07520).
- Deoxyribose <=> 2-Deoxy-D-ribose 5-phosphate. 2-Deoxy-D-ribose 5-phosphate + ADP <=> Deoxyribose + ATP (R02750, EC 2.7.1.15). Catalysed by ribokinase: ACOJR9_14355.

This pathway is Pentose phosphate pathway - Alteromonas ulvae.
KEGG pathway auv00030
Class: Metabolism > Carbohydrate metabolism

The pentose phosphate pathway is a process of glucose turnover that produces NADPH as reducing equivalents and pentoses as essential parts of nucleotides. There are two different phases in the pathway. One is irreversible oxidative phase in which glucose-6P is converted to ribulose-5P by oxidative decarboxylation, and NADPH is generated. The other is reversible non-oxidative phase in which phosphorylated sugars are interconverted to generate xylulose-5P, ribulose-5P, and ribose-5P. Phosphoribosyl pyrophosphate (PRPP) formed from ribose-5P is an activated compound used in the biosynthesis of histidine and purine/pyrimidine nucleotides. This pathway map also shows the Entner-Doudoroff pathway where 6-P-gluconate is dehydrated and then cleaved into pyruvate and glyceraldehyde-3P.

Modules complete in this genome:
- Pentose phosphate pathway (Pentose phosphate cycle) (M00004)
- PRPP biosynthesis, ribose-5P => PRPP (M00005)
- Pentose phosphate pathway, oxidative phase, glucose-6P => ribulose-5P (M00006)
- Pentose phosphate pathway, non-oxidative phase, fructose-6P => ribose-5P (M00007)
- Entner-Doudoroff pathway, glucose-6P => glyceraldehyde-3P + pyruvate (M00008)
